AGORA2 Paeniclostridium sordellii UMC4404: Cell wall biosynthesis
Organism: Paeniclostridium sordellii UMC4404
46 reactions and 23 genes.
Reactions are grouped by the subsystem they have in other AGORA2 strains.

- N-Acetyl-beta-D-mannosaminyl-1,4-N-acetyl-D- glucosaminyldiphosphoundecaprenol + 45 CDPglycerol ⇌ 45 CMP + 45 proton + Prenol-45n teichoic acid in the cytoplasm. CDP-glycerol polyglycerophosphate glycerophosphotransferase, encoded by Paeniclostridium_sordellii_UMC4404__.RAST.CDS.2511 and unknown gene. MetaNetX MNXR28650.
- 45 D-alanine + 45 ATP + Prenol-45n teichoic acid → 45 AMP + 45 Water + 45 Diphosphate + Prenol-45n teichoic acid-alanine substituted in the cytoplasm. D-alanine-polyphosphoribitol ligase, encoded by Paeniclostridium_sordellii_UMC4404__.RAST.CDS.383 and Paeniclostridium_sordellii_UMC4404__.RAST.CDS.381 and Paeniclostridium_sordellii_UMC4404__.RAST.CDS.379 and Paeniclostridium_sordellii_UMC4404__.RAST.CDS.382. MetaNetX MNXR28649.
- Peptidoglycan polymer (n-1 subunits) + Prenol-45n teichoic acid-alanine substituted ⇌ glycerol teichoic acid (n=45), linked, D-ala substituted + Undecaprenyl phosphate in the cytoplasm. Teichoic acid D-alanine substituted export, no gene assigned. MetaNetX MNXR28654.
- UDP-N-acetyl-alpha-D-glucosamine(2-) + Undecaprenyl phosphate → UMP + Undecaprenyl diphospho N-acetyl-glucosamine in the cytoplasm. UDP-N-acetylglucosamine:undecaprenylphosphate N-acetylglucosamine -1-phosphate transferase (EC 2.7.8.33), no gene assigned. MetaNetX MNXR81467.
- Water + 30 UDP-N-acetyl-D-galactosamine(2-) + 30 UDPglucose ⇌ minor teichoic acid (acetylgalactosamine glucose phosphate, n=30) + 30 UDP + 30 UMP in the cytoplasm. Minor teichoic acid synthesis (n=30), no gene assigned. MetaNetX MNXR84311.
- UDP-N-acetylmuramoyl-L-alanyl-gamma-D-glutamyl-L-lysyl-D-alanyl-D-alanine + Undecaprenyl phosphate → Undecaprenyl-diphospho-N-acetylmuramoyl-L-alanyl-gamma-D-glutamyl-L-lysyl-D-alanyl-D-alanine + UMP in the cytoplasm. phospho-N-acetylmuramoyl-pentapeptide-transferase (gamma-glutamate) (EC 2.7.8.13), encoded by Paeniclostridium_sordellii_UMC4404__.RAST.CDS.2256. MetaNetX MNXR55822.
- Undecaprenyl-diphospho-N-acetylmuramoyl-L-alanyl-gamma-D-glutamyl-L-lysyl-D-alanyl-D-alanine + UDP-N-acetyl-alpha-D-glucosamine(2-) → proton + Undecaprenyl-diphospho-N-acetylmuramoyl-(N-acetylglucosamine)-L-alanyl-gamma-D-glutamyl-L-lysyl-D-alanyl-D-alanine + UDP in the cytoplasm. UDP-N-acetylglucosamine-N-acetylmuramyl-(pentapeptide)pyrophosphoryl-undecaprenol N-acetylglucosamine transferase (EC 2.4.1.227), encoded by Paeniclostridium_sordellii_UMC4404__.RAST.CDS.2259. MetaNetX MNXR55984.
- Undecaprenyl phosphate + UDP-N-acetylmuramoyl-L-alanyl-D-glutamyl-meso-2,6-diaminopimeloyl-D-alanyl-D-alanine → Undecaprenyl-diphospho-N-acetylmuramoyl-L-alanyl-D-glutamyl-meso-2,6-diaminopimeloyl-D-alanyl-D-alanine + UMP in the cytoplasm. phospho-N-acetylmuramoyl-pentapeptide-transferase (meso-2,6-diaminopimelate) (EC 2.7.8.13), encoded by Paeniclostridium_sordellii_UMC4404__.RAST.CDS.2256. MetaNetX MNXR4101.
- UDP-N-acetyl-alpha-D-glucosamine(2-) + Undecaprenyl-diphospho-N-acetylmuramoyl-L-alanyl-D-glutamyl-meso-2,6-diaminopimeloyl-D-alanyl-D-alanine → proton + Undecaprenyl-diphospho-N-acetylmuramoyl-(N-acetylglucosamine)-L-ala-D-glu-meso-2,6-diaminopimeloyl-D-ala-D-ala + UDP in the cytoplasm. UDP-N-acetylglucosamine-N-acetylmuramyl-(pentapeptide)pyrophosphoryl-undecaprenol N-acetylglucosamine transferase (EC 2.4.1.227), encoded by Paeniclostridium_sordellii_UMC4404__.RAST.CDS.2259. MetaNetX MNXR55985.
- Peptidoglycan polymer (n-1 subunits) + proton + Undecaprenyl-diphospho-N-acetylmuramoyl-(N-acetylglucosamine)-L-ala-D-glu-meso-2,6-diaminopimeloyl-D-ala-D-ala → Peptidoglycan polymer (n subunits) + Carbon dioxide + Undecaprenyl diphosphate in the cytoplasm. Peptidoglycan subunit synthesis, encoded by Paeniclostridium_sordellii_UMC4404__.RAST.CDS.2951 or Paeniclostridium_sordellii_UMC4404__.RAST.CDS.329 or Paeniclostridium_sordellii_UMC4404__.RAST.CDS.1150. MetaNetX MNXR67415.
- Water + Undecaprenyl diphosphate → proton + hydrogenphosphate + Undecaprenyl phosphate in the cytoplasm. undecaprenyl-diphosphatase (EC 3.6.1.27), encoded by Paeniclostridium_sordellii_UMC4404__.RAST.CDS.438. MetaNetX MNXR55989.
- Peptidoglycan polymer (n-1 subunits) + Prenol-45n teichoic acid-glucose substituted ⇌ glycerol teichoic acid (n=45), linked, glucose substituted + Undecaprenyl phosphate in the cytoplasm. Teichoic acid glucose substituted export, no gene assigned. MetaNetX MNXR28653.
- Peptidoglycan polymer (n-1 subunits) + Prenol-45n teichoic acid ⇌ glycerol teichoic acid (n=45), linked, unsubstituted + Undecaprenyl phosphate in the cytoplasm. Teichoic acid unsubstituted export, no gene assigned. MetaNetX MNXR28652.
- Prenol-45n teichoic acid + 45 UDPglucose ⇌ 45 proton + Prenol-45n teichoic acid-glucose substituted + 45 UDP in the cytoplasm. Polyglycerol-phosphate alpha-glucosyltransferase, no gene assigned. MetaNetX MNXR80491.
- Acetyl-CoA + D-Glucosamine 1-phosphate → N-Acetyl-D-glucosamine 1-phosphate + Coenzyme A + proton in the cytoplasm. glucosamine-1-phosphate N-acetyltransferase (EC 2.3.1.157), encoded by Paeniclostridium_sordellii_UMC4404__.RAST.CDS.3485 and Paeniclostridium_sordellii_UMC4404__.RAST.CDS.3485. MetaNetX MNXR2417.
- 3-hydroxyadipyl-CoA + Nicotinamide adenine dinucleotide → 2 proton + Nicotinamide adenine dinucleotide - reduced + 3-Oxoadipyl-CoA in the cytoplasm. 3-hydroxybutyryl-CoA dehydrogenase (EC 1.1.1.157), no gene assigned.
- Glycerol 3-phosphate + fa6coa,Iso-C16:0 CoA Isohexadecanoyl-CoA ⇌ 1-hexadecanoyl-sn-glycerol 3-phosphate + Coenzyme A in the cytoplasm. Hexadecanoyl(palmitoyl)-glycerol-3-phosphate O-acyltransferase, encoded by Paeniclostridium_sordellii_UMC4404__.RAST.CDS.2280 and Paeniclostridium_sordellii_UMC4404__.RAST.CDS.2333. MetaNetX MNXR80496.
- D-Glucosamine 1-phosphate ⇌ D-Glucosamine 6-phosphate in the cytoplasm. phosphoglucosamine mutase (EC 5.4.2.10), encoded by Paeniclostridium_sordellii_UMC4404__.RAST.CDS.3079. MetaNetX MNXR4183.
- Glycerol 3-phosphate + Stearoyl-CoA (n-C18:0CoA) → 1-octadecanoyl-sn-glycerol 3-phosphate + Coenzyme A in the cytoplasm. Stearoyl-glycerol-3-phosphate O-acyltransferase, encoded by Paeniclostridium_sordellii_UMC4404__.RAST.CDS.2333 and Paeniclostridium_sordellii_UMC4404__.RAST.CDS.2280. MetaNetX MNXR92341.
- Glycerol 3-phosphate + Tetradecanoyl-CoA (n-C14:0CoA) ⇌ 1-tetradecanoyl-sn-glycerol 3-phosphate + Coenzyme A in the cytoplasm. Tetradecanoyl-CoA(myristoyl)-glycerol-3-phosphate O-acyltransferase, encoded by Paeniclostridium_sordellii_UMC4404__.RAST.CDS.2280 and Paeniclostridium_sordellii_UMC4404__.RAST.CDS.2333. MetaNetX MNXR28660.
- dTDP-4-dehydro-6-deoxy-alpha-D-glucose(2-) → dTDP-4-dehydro-6-deoxy-L-mannose(2-) in the cytoplasm. DTDP-4-Dehydrorhamnose 3, 5-Epimerase (EC 5.1.3.13), encoded by Paeniclostridium_sordellii_UMC4404__.RAST.CDS.1698. MetaNetX MNXR74752.
- 24 CDPglycerol + Diglucosyl-1,2 dimyristoylglycerol ⇌ 24 CMP + 24 proton + Myristoyllipoteichoic acid (n=24), linked, unsubstituted in the cytoplasm. myristoyl-lipoteichoic acid synthesis (n=24), linked, unsubstituted (EC 2.7.8.12), encoded by Paeniclostridium_sordellii_UMC4404__.RAST.CDS.2511. MetaNetX MNXR28747.
- 24 D-alanine + 24 ATP + Myristoyllipoteichoic acid (n=24), linked, unsubstituted → 24 AMP + 24 Water + Myristoyllipoteichoic acid (n=24), linked, D-alanine substituted + 24 Diphosphate in the cytoplasm. Myristoyl-lipoteichoic acid synthesis n=24 unlinked D-alanine substituted, encoded by Paeniclostridium_sordellii_UMC4404__.RAST.CDS.379. MetaNetX MNXR94336.
- 24 CDPglycerol + Diglucosyl-1,2 dipalmitoylglycerol ⇌ 24 CMP + 24 proton + Palmitoyllipoteichoic acid (n=24), linked, unsubstituted in the cytoplasm. palmitoyl-lipoteichoic acid synthesis (n=24), linked, unsubstituted (EC 2.7.8.12), encoded by Paeniclostridium_sordellii_UMC4404__.RAST.CDS.2511. MetaNetX MNXR28746.
- 24 D-alanine + 24 ATP + Palmitoyllipoteichoic acid (n=24), linked, unsubstituted → 24 AMP + 24 Water + Palmitoyllipoteichoic acid (n=24), linked, D-alanine substituted + 24 Diphosphate in the cytoplasm. Palmitoyl-lipoteichoic acid synthesis n=24 unlinked D-alanine substituted, encoded by Paeniclostridium_sordellii_UMC4404__.RAST.CDS.379. MetaNetX MNXR28773.
- 24 CDPglycerol + Diglucosyl-1,2 distearoylglycerol ⇌ 24 CMP + 24 proton + Stearoyllipoteichoic acid (n=24), linked, unsubstituted in the cytoplasm. stearoyl-lipoteichoic acid synthesis (n=24), linked, unsubstituted (EC 2.7.8.12), encoded by Paeniclostridium_sordellii_UMC4404__.RAST.CDS.2511. MetaNetX MNXR28748.
- 24 D-alanine + 24 ATP + Stearoyllipoteichoic acid (n=24), linked, unsubstituted → 24 AMP + 24 Water + 24 Diphosphate + Stearoyllipoteichoic acid (n=24), linked, D-alanine substituted in the cytoplasm. Stearoyl-lipoteichoic acid synthesis n=24 unlinked D-alanine substituted, encoded by Paeniclostridium_sordellii_UMC4404__.RAST.CDS.379. MetaNetX MNXR28775.
- 24 CDPglycerol + Diglucosyl-1,2 dianteisopentadecanoylglycerol ⇌ Anteisopentadecanoyllipoteichoic acid (n=24), linked, unsubstituted + 24 CMP + 24 proton in the cytoplasm. anteisopentadecanoyl-lipoteichoic acid synthesis (n=24), linked, unsubstituted (EC 2.7.8.12), encoded by Paeniclostridium_sordellii_UMC4404__.RAST.CDS.2511. MetaNetX MNXR28753.
- Anteisopentadecanoyllipoteichoic acid (n=24), linked, unsubstituted + 24 D-alanine + 24 ATP → Anteisopentadecanoyllipoteichoic acid (n=24), linked, D-alanine substituted + 24 AMP + 24 Water + 24 Diphosphate in the cytoplasm. Anteisopentadecanoyl-lipoteichoic acid synthesis n=24 unlinked D-alanine substituted, encoded by Paeniclostridium_sordellii_UMC4404__.RAST.CDS.379. MetaNetX MNXR80543.
- 24 CDPglycerol + Diglucosyl-1,2 dianteisoheptadecanoylglycerol ⇌ Anteisoheptadecanoyllipoteichoic acid (n=24), linked, unsubstituted + 24 CMP + 24 proton in the cytoplasm. anteisoheptadecanoyl-lipoteichoic acid synthesis (n=24), linked, unsubstituted (EC 2.7.8.12), encoded by Paeniclostridium_sordellii_UMC4404__.RAST.CDS.2511. MetaNetX MNXR28750.
- Anteisoheptadecanoyllipoteichoic acid (n=24), linked, unsubstituted + 24 D-alanine + 24 ATP → Anteisoheptadecanoyllipoteichoic acid (n=24), linked, D-alanine substituted + 24 AMP + 24 Water + 24 Diphosphate in the cytoplasm. Anteisoheptadecanoyl-lipoteichoic acid synthesis n=24 unlinked D-alanine substituted, encoded by Paeniclostridium_sordellii_UMC4404__.RAST.CDS.379. MetaNetX MNXR28777.
- 24 CDPglycerol + Diglucosyl-1,2 diisotetradecanoylglycerol ⇌ 24 CMP + 24 proton + Isotetradecanoyllipoteichoic acid (n=24), linked, unsubstituted in the cytoplasm. isotetradecanoyl-lipoteichoic acid synthesis (n=24), linked, unsubstituted (EC 2.7.8.12), encoded by Paeniclostridium_sordellii_UMC4404__.RAST.CDS.2511. MetaNetX MNXR28751.
- 24 D-alanine + 24 ATP + Isotetradecanoyllipoteichoic acid (n=24), linked, unsubstituted → 24 AMP + 24 Water + Isotetradecanoyllipoteichoic acid (n=24), linked, D-alanine substituted + 24 Diphosphate in the cytoplasm. Isotetradecanoyl-lipoteichoic acid synthesis n=24 unlinked D-alanine substituted, encoded by Paeniclostridium_sordellii_UMC4404__.RAST.CDS.379. MetaNetX MNXR28778.
- 24 CDPglycerol + Diglucosyl-1,2 diisopentadecanoylglycerol ⇌ 24 CMP + 24 proton + Isopentadecanoyllipoteichoic acid (n=24), linked, unsubstituted in the cytoplasm. isopentadecanoyl-lipoteichoic acid synthesis (n=24), linked, unsubstituted (EC 2.7.8.12), encoded by Paeniclostridium_sordellii_UMC4404__.RAST.CDS.2511. MetaNetX MNXR28752.
- 24 D-alanine + 24 ATP + Isopentadecanoyllipoteichoic acid (n=24), linked, unsubstituted → 24 AMP + 24 Water + Isopentadecanoyllipoteichoic acid (n=24), linked, D-alanine substituted + 24 Diphosphate in the cytoplasm. Isopentadecanoyl-lipoteichoic acid synthesis n=24 unlinked D-alanine substituted, encoded by Paeniclostridium_sordellii_UMC4404__.RAST.CDS.379. MetaNetX MNXR28779.
- 24 CDPglycerol + Diglucosyl-1,2 diisohexadecanoylglycerol ⇌ 24 CMP + 24 proton + Isohexadecanoyllipoteichoic acid (n=24), linked, unsubstituted in the cytoplasm. isohexadecanoyl-lipoteichoic acid synthesis (n=24), linked, unsubstituted (EC 2.7.8.12), encoded by Paeniclostridium_sordellii_UMC4404__.RAST.CDS.2511. MetaNetX MNXR28754.
- 24 D-alanine + 24 ATP + Isohexadecanoyllipoteichoic acid (n=24), linked, unsubstituted → 24 AMP + 24 Water + Isohexadecanoyllipoteichoic acid (n=24), linked, D-alanine substituted + 24 Diphosphate in the cytoplasm. Isohexadecanoyl-lipoteichoic acid synthesis n=24 unlinked D-alanine substituted, encoded by Paeniclostridium_sordellii_UMC4404__.RAST.CDS.379. MetaNetX MNXR28781.
- 24 CDPglycerol + Diglucosyl-1,2 diisoheptadecanoylglycerol ⇌ 24 CMP + 24 proton + Isoheptadecanoyllipoteichoic acid (n=24), linked, unsubstituted in the cytoplasm. isoheptadecanoyl-lipoteichoic acid synthesis (n=24), linked, unsubstituted (EC 2.7.8.12), encoded by Paeniclostridium_sordellii_UMC4404__.RAST.CDS.2511. MetaNetX MNXR28749.
- 24 D-alanine + 24 ATP + Isoheptadecanoyllipoteichoic acid (n=24), linked, unsubstituted → 24 AMP + 24 Water + Isoheptadecanoyllipoteichoic acid (n=24), linked, D-alanine substituted + 24 Diphosphate in the cytoplasm. Isoheptadecanoyl-lipoteichoic acid synthesis n=24 unlinked D-alanine substituted, encoded by Paeniclostridium_sordellii_UMC4404__.RAST.CDS.379. MetaNetX MNXR28776.
- proton + Nicotinamide adenine dinucleotide phosphate - reduced + UDP-N-acetyl-3-O-(1-carboxyvinyl)-D-glucosamine → Nicotinamide adenine dinucleotide phosphate + UDP-N-acetylmuramate in the cytoplasm. UDP-N-acetylenolpyruvoylglucosamine reductase (EC 1.1.1.158), encoded by Paeniclostridium_sordellii_UMC4404__.RAST.CDS.2886. MetaNetX MNXR55988.
- L-alanine + ATP + UDP-N-acetylmuramate → ADP + proton + hydrogenphosphate + UDP-N-acetylmuramoyl-L-alanine in the cytoplasm. UDP-N-acetylmuramoyl-L-alanine synthetase (EC 6.3.2.8), encoded by Paeniclostridium_sordellii_UMC4404__.RAST.CDS.3488. MetaNetX MNXR55986.
- ATP + D-Glutamate + UDP-N-acetylmuramoyl-L-alanine → ADP + proton + hydrogenphosphate + UDP-N-acetylmuramoyl-L-alanyl-D-glutamate in the cytoplasm. UDP-N-acetylmuramoyl-L-alanyl-D-glutamate synthetase (EC 6.3.2.9), encoded by Paeniclostridium_sordellii_UMC4404__.RAST.CDS.2257. MetaNetX MNXR5205.
- meso-2,6-Diaminoheptanedioate + ATP + UDP-N-acetylmuramoyl-L-alanyl-D-glutamate → ADP + proton + hydrogenphosphate + UDP-N-acetylmuramoyl-L-alanyl-D-gamma-glutamyl-meso-2,6-diaminopimelate in the cytoplasm. UDP-N-acetylmuramoyl-L-alanyl-D-glutamyl-meso-2,6-diaminopimelate synthetase (EC 6.3.2.13), encoded by Paeniclostridium_sordellii_UMC4404__.RAST.CDS.2245. MetaNetX MNXR5186.
- D-Alanyl-D-alanine + ATP + UDP-N-acetylmuramoyl-L-alanyl-D-gamma-glutamyl-meso-2,6-diaminopimelate → ADP + proton + hydrogenphosphate + UDP-N-acetylmuramoyl-L-alanyl-D-glutamyl-meso-2,6-diaminopimeloyl-D-alanyl-D-alanine in the cytoplasm. UDP-N-acetylmuramoyl-L-alanyl-D-glutamyl-meso-2,6-diaminopimeloyl-D-alanyl-D-alanine synthetase (EC 6.3.2.15), no gene assigned. MetaNetX MNXR5251.
- Farnesyl diphosphate + 8 Isopentenyl diphosphate → 8 Diphosphate + Undecaprenyl diphosphate in the cytoplasm. Undecaprenyl diphosphate synthase (EC 2.5.1.31), encoded by Paeniclostridium_sordellii_UMC4404__.RAST.CDS.2212 or Paeniclostridium_sordellii_UMC4404__.RAST.CDS.2629. MetaNetX MNXR55990.
- 2-Octaprenyl-6-methoxy-1,4-benzoquinone + S-Adenosyl-L-methionine → 2-Octaprenyl-3-methyl-6-methoxy-1,4-benzoquinone + S-Adenosyl-L-homocysteine + proton in the cytoplasm. URFGTT (EC 2.1.1.-), encoded by Paeniclostridium_sordellii_UMC4404__.RAST.CDS.263. MetaNetX MNXR56039.